Organism: Sus scrofa

Receptors in cell-cell communication lists:
1. NPBWR1: listed by ConnectomeDB2025; inferred from the human pair; PMID 12130646, 12401809
2. NPBWR2: listed by ConnectomeDB2025; inferred from the human pair; PMID 12130646, 12401809, 12719537

Ligand: NPW
Protein name: Neuropeptide W